Guanine degradation in Scaptodrosophila lebanonensis

Class: Purine metabolism. Proteins placed by automatic annotation (unreviewed entries).

Sub-pathway: xanthine from guanine
Step 1 of 1: guanine deaminase (EC 3.5.4.3). Genes: LOC115622753 (A0A6J2TCG8)
  guanine + H2O + H(+) = xanthine + NH4(+) [RHEA:14665]
